# Protein biosynthesis > translation initiation > mRNA loading > eIF-iso4F unwinding complex

Organism: Durio zibethinus
Source: MapMan bin assignment (PLAZA 5.0)

Protein biosynthesis > translation initiation > mRNA loading > eIF-iso4F unwinding complex > component eIF-iso4E (2):
- Duzib151G0393
- Duzib212G0057

Protein biosynthesis > translation initiation > mRNA loading > eIF-iso4F unwinding complex > component eIF-iso4G (3):
Duzib150G1143 Duzib187G1251 Duzib168G0848

Identifier: 17.4.2.4
Parent bin: Protein biosynthesis > translation initiation > mRNA loading
Child terms with annotated genes: Protein biosynthesis > translation initiation > mRNA loading > eIF-iso4F unwinding complex > component eIF-iso4E (2); Protein biosynthesis > translation initiation > mRNA loading > eIF-iso4F unwinding complex > component eIF-iso4G (3)
